A KEGG organism pathway
Organism: Clostridium isatidis (Prokaryotes > Bacteria > Clostridia > Clostridium)
Genes are placed on KEGG's reference pathway by orthology. The organism may not use every step.

## Reaction sequence 1 (genes listed for only part of it)
1) Oxaloacetate + Acetyl-CoA <=> Citrate. Reaction R00351. No gene is listed for this step.
2) Citrate <=> Isocitrate. Citrate <=> cis-Aconitate + H2O (R01325, EC 4.2.1.3). Catalysed by aconitate hydratase A / 2-methylisocitrate dehydratase: BEN51_00495. Then: Isocitrate <=> cis-Aconitate + H2O (R01900, EC 4.2.1.3). Catalysed by aconitate hydratase A / 2-methylisocitrate dehydratase: BEN51_00495. Alternatively: Citrate <=> Isocitrate (R01324, EC 4.2.1.3). Catalysed by aconitate hydratase A / 2-methylisocitrate dehydratase: BEN51_00495.
3) Isocitrate => 2-Oxoglutarate. Isocitrate + NADP+ <=> Oxalosuccinate + NADPH + H+ (R01899, EC 1.1.1.42). Catalysed by isocitrate dehydrogenase: BEN51_03100. Then: Oxalosuccinate <=> 2-Oxoglutarate + CO2 (R00268, EC 1.1.1.42). Catalysed by isocitrate dehydrogenase: BEN51_03100. Alternatively: Isocitrate + NADP+ <=> 2-Oxoglutarate + CO2 + NADPH + H+ (R00267, EC 1.1.1.42). Catalysed by isocitrate dehydrogenase: BEN51_03100.

## Further reactions
* Pyruvate <=> Acetyl-CoA. 2 Reduced ferredoxin + Acetyl-CoA + CO2 + 2 H+ <=> 2 Oxidized ferredoxin + Pyruvate + CoA (R01196, EC 1.2.7.1). Catalysed by pyruvate-ferredoxin/flavodoxin oxidoreductase: BEN51_01650, BEN51_06520, BEN51_07480.

This pathway is Citrate cycle (TCA cycle) - Clostridium isatidis.
KEGG pathway cia00020
Class: Metabolism > Carbohydrate metabolism

## Modules complete in this genome
* Pyruvate oxidation, pyruvate => acetyl-CoA (M00307)
